Isopentenyl diphosphate biosynthesis via mevalonate pathway in Bathycoccus prasinos

Class: Isoprenoid biosynthesis. Proteins placed by automatic annotation (unreviewed entries).

Other members. Genes: Bathy05g00280 (K8EF80)
